L-cysteine biosynthesis in Hyphomonas chukchiensis

Class: Amino-acid biosynthesis. Proteins placed by automatic annotation (unreviewed entries).

Sub-pathway: L-cysteine from L-serine
Step 1 of 2: serine O-acetyltransferase (EC 2.3.1.30). Genes: HY30_14825 (A0A062UDG8)
  L-serine + acetyl-CoA = O-acetyl-L-serine + CoA [RHEA:24560]
